Ligand: CD28
Organism: Gallus gallus
Protein name: T-cell-specific surface glycoprotein CD28 homolog

Receptors in cell-cell communication lists:
CD86: listed by ConnectomeDB2025; inferred from the human pair; PMID 7534620
CD88: listed by ConnectomeDB2025; inferred from the human pair; PMID 17953528